Coenzyme A biosynthesis in Streptomyces kaniharaensis

Class: Cofactor biosynthesis. Proteins placed by automatic annotation (unreviewed entries).

Sub-pathway: CoA from (R)-pantothenate
Step 1 of 5: pantothenate kinase (EC 2.7.1.33). Genes: coaX (F7Q99_14985, A0A6N7KPT1), coaA (F7Q99_10245, A0A6N7KQ15)
  (R)-pantothenate + ATP = (R)-4'-phosphopantothenate + ADP + H(+) [RHEA:16373]
Step 3 of 5: phosphopantothenoylcysteine decarboxylase (EC 4.1.1.36); phosphopantothenate--cysteine ligase (CTP) (EC 6.3.2.5). Genes: coaBC (F7Q99_03460, A0A6N7KIP2)
  N-[(R)-4-phosphopantothenoyl]-L-cysteine + H(+) = (R)-4'-phosphopantetheine + CO2 [RHEA:16793]
  (R)-4'-phosphopantothenate + L-cysteine + CTP = N-[(R)-4-phosphopantothenoyl]-L-cysteine + CMP + diphosphate + H(+) [RHEA:19397]
Step 4 of 5: pantetheine-phosphate adenylyltransferase (EC 2.7.7.3). Genes: coaD (F7Q99_18270, A0A6N7KX55)
  (R)-4'-phosphopantetheine + ATP + H(+) = 3'-dephospho-CoA + diphosphate [RHEA:19801]
Step 5 of 5: dephospho-CoA kinase (EC 2.7.1.24). Genes: coaE (F7Q99_05455, A0A6N7KMF3)
  3'-dephospho-CoA + ATP = ADP + CoA + H(+) [RHEA:18245]
